S-adenosylmethioninamine biosynthesis in Paludifilum halophilum

Class: Amine and polyamine biosynthesis. Proteins placed by automatic annotation (unreviewed entries).

Sub-pathway: S-adenosylmethioninamine from S-adenosyl-L-methionine
Step 1 of 1: adenosylmethionine decarboxylase (EC 4.1.1.50). Genes: speH (CHM34_13230, A0A235B3M1)
  S-adenosyl-L-methionine + H(+) = S-adenosyl 3-(methylsulfanyl)propylamine + CO2 [RHEA:15981]
